MapMan bin: RNA biosynthesis > transcriptional regulation > C2C2 transcription factor superfamily > GATA trancription factor families > transcription factor (C-GATA)
Species: Spirodela polyrhiza
Database: MapMan bin assignment (MapMan store resource 545)
Identifier: 15.5.1.3.2
Parent bin: RNA biosynthesis > transcriptional regulation > C2C2 transcription factor superfamily > GATA trancription factor families

Genes assigned to this bin (3):
- spipo0g0060600
- spipo10g0007900
- spipo0g0060800
